Pathway: Carbon fixation in photosynthetic organisms - Rickettsia philipii
KEGG pathway rph00710
Organism: Rickettsia philipii (Prokaryotes > Bacteria > Alphaproteobacteria > Rickettsia)
The steps and any description are KEGG's general ones. This genome's genes are matched to them by orthology.
Class: Metabolism > Energy metabolism

## CAM (Crassulacean acid metabolism), light (module M00169, complete in this genome)
1) (S)-Malate <=> Pyruvate + CO2. (S)-Malate + NADP+ <=> Pyruvate + CO2 + NADPH + H+ (R00216, EC 1.1.1.40). Catalysed by malate dehydrogenase (oxaloacetate-decarboxylating)(NADP+): RSA_02820.
2) Pyruvate => Phosphoenolpyruvate. ATP + Pyruvate + Orthophosphate <=> AMP + Phosphoenolpyruvate + Diphosphate (R00206, EC 2.7.9.1). Catalysed by pyruvate, orthophosphate dikinase: RSA_03765.

## Further reactions
D-Ribose 5-phosphate <=> D-Ribulose 5-phosphate (R01056, EC 5.3.1.6). Catalysed by ribose 5-phosphate isomerase B: RSA_02220.
Oxaloacetate => (S)-Malate. (S)-Malate + NAD+ <=> Oxaloacetate + NADH + H+ (R00342, EC 1.1.1.37). Catalysed by malate dehydrogenase: RSA_02890.

## Modules complete in this genome
CAM (Crassulacean acid metabolism), light (M00169)
